Pathway: Benzoate degradation - Methylobacterium mesophilicum
KEGG pathway mmes00362
Organism: Methylobacterium mesophilicum (Prokaryotes > Bacteria > Alphaproteobacteria > Methylobacterium)
Genes are placed on KEGG's reference pathway by orthology. The organism may not use every step.
Only part of this genome's gene assignments is listed here.
Class: Metabolism > Xenobiotics biodegradation and metabolism

Reactions:
- Cyclohexane-1-carboxylate => trans-4-Hydroxycyclohexanecarboxylate. Cyclohexane-1-carboxylate + 2 Reduced ferredoxin + Oxygen + 2 H+ <=> trans-4-Hydroxycyclohexanecarboxylate + 2 Oxidized ferredoxin + H2O (R13327, EC 1.14.15.40). Catalysed by 3-phenylpropionate/trans-cinnamate dioxygenase ferredoxin reductase component: MMSR116_30460, MMSR116_31215.
- 3-Oxoadipyl-CoA => Succinyl-CoA + Acetyl-CoA. Succinyl-CoA + Acetyl-CoA <=> CoA + 3-Oxoadipyl-CoA (R00829, EC 2.3.1.16). Catalysed by acetyl-CoA acyltransferase: MMSR116_18990, MMSR116_25010.
- 2-Carboxy-2,5-dihydro-5-oxofuran-2-acetate <=> 2-Oxo-2,3-dihydrofuran-5-acetate. 2-Carboxy-2,5-dihydro-5-oxofuran-2-acetate <=> 2-Oxo-2,3-dihydrofuran-5-acetate + CO2 (R03470, EC 4.1.1.44). Catalysed by 4-carboxymuconolactone decarboxylase: MMSR116_05600, MMSR116_11625, MMSR116_24505, MMSR116_27935.
- Parapyruvate => Pyruvate. Parapyruvate <=> 2 Pyruvate (R00008, EC 4.1.3.17). Catalysed by 4-hydroxy-4-methyl-2-oxoglutarate aldolase: ligK (MMSR116_28325).
- 3-Hydroxypimeloyl-CoA => 3-Oxopimeloyl-CoA. 3-Hydroxypimeloyl-CoA + NAD+ <=> 3-Oxopimeloyl-CoA + NADH + H+ (R05305, EC 1.1.1.35). Catalysed by 3-hydroxyacyl-CoA dehydrogenase / enoyl-CoA hydratase / 3-hydroxybutyryl-CoA epimerase: MMSR116_10700; 3-hydroxyacyl-CoA dehydrogenase: MMSR116_18985, MMSR116_25015.
- 3-Oxopimeloyl-CoA => Glutaryl-CoA. 3-Oxopimeloyl-CoA + CoA <=> Glutaryl-CoA + Acetyl-CoA (R05586, EC 2.3.1.16). Catalysed by acetyl-CoA acyltransferase: MMSR116_18990, MMSR116_25010.
- Glutaryl-CoA => Crotonoyl-CoA. Glutaryl-CoA + Electron-transferring flavoprotein <=> Crotonoyl-CoA + Reduced electron-transferring flavoprotein + CO2 (R02488, EC 1.3.8.6). Catalysed by glutaryl-CoA dehydrogenase: MMSR116_03325.
- Crotonoyl-CoA => (S)-3-Hydroxybutanoyl-CoA. (S)-3-Hydroxybutanoyl-CoA <=> Crotonoyl-CoA + H2O (R03026, EC 4.2.1.17). Catalysed by enoyl-CoA hydratase: MMSR116_25910; 3-hydroxyacyl-CoA dehydrogenase / enoyl-CoA hydratase / 3-hydroxybutyryl-CoA epimerase: MMSR116_10700.
- (S)-3-Hydroxybutanoyl-CoA => Acetoacetyl-CoA. (S)-3-Hydroxybutanoyl-CoA + NADP+ <=> Acetoacetyl-CoA + NADPH + H+ (R01976, EC 1.1.1.157). Catalysed by 3-hydroxybutyryl-CoA dehydrogenase: MMSR116_07770, MMSR116_22435.
- Acetoacetyl-CoA => Acetyl-CoA. 2 Acetyl-CoA <=> CoA + Acetoacetyl-CoA (R00238, EC 2.3.1.16, 2.3.1.9). Catalysed by acetyl-CoA C-acetyltransferase: MMSR116_07635, MMSR116_10715, MMSR116_19380, MMSR116_28875; acetyl-CoA acyltransferase: MMSR116_18990, MMSR116_25010.
- 4-Carboxy-4-hydroxy-2-oxoadipate <=> Oxaloacetate + Pyruvate (R00350, EC 4.1.3.17). Catalysed by 4-hydroxy-4-methyl-2-oxoglutarate aldolase: ligK.
